Glycerophospholipid metabolism - Candidatus Amoebophilus asiaticus
KEGG pathway aas00564
Organism: Candidatus Amoebophilus asiaticus (Prokaryotes > Bacteria > Bacteroidota > Amoebophilus)
Genes are placed on KEGG's reference pathway by orthology. The organism may not use every step.
Class: Metabolism > Lipid metabolism

[Phosphatidylethanolamine (PE) biosynthesis, PA => PS => PE (module M00093, partly present)]
1. Phosphatidate => CDP-diacylglycerol. Reaction R01799. No gene is listed for this step.
2. CDP-diacylglycerol => Phosphatidylserine. CDP-diacylglycerol + L-Serine <=> CMP + Phosphatidylserine (R01800, EC 2.7.8.8). Catalysed by CDP-diacylglycerol---serine O-phosphatidyltransferase: Aasi_0091.
3. Phosphatidylserine => Phosphatidylethanolamine. Phosphatidylserine <=> Phosphatidylethanolamine + CO2 (R02055, EC 4.1.1.65). Catalysed by phosphatidylserine decarboxylase: Aasi_0794.

[Further reactions]
Phosphatidylcholine => Phosphatidate. Phosphatidylcholine + H2O <=> Phosphatidate + Choline (R01310, EC 3.1.4.4). Catalysed by phospholipase D: Aasi_0130.
sn-Glycerol 3-phosphate <=> Glycerone phosphate. sn-Glycerol 3-phosphate + NAD+ <=> Glycerone phosphate + NADH + H+ (R00842, EC 1.1.1.94). Catalysed by glycerol-3-phosphate dehydrogenase (NAD(P)+): Aasi_0284.
sn-Glycerol 3-phosphate <=> Glycerone phosphate. sn-Glycerol 3-phosphate + NADP+ <=> Glycerone phosphate + NADPH + H+ (R00844, EC 1.1.1.94). Catalysed by glycerol-3-phosphate dehydrogenase (NAD(P)+): Aasi_0284.
sn-Glycerol 3-phosphate => 1-Acyl-sn-glycerol 3-phosphate. sn-Glycerol 3-phosphate + Acyl-CoA <=> 1-Acyl-sn-glycerol 3-phosphate + CoA (R00851, EC 2.3.1.15). Catalysed by glycerol-3-phosphate O-acyltransferase: Aasi_0283.
Phosphatidylethanolamine => Phosphatidate. Phosphatidylethanolamine + H2O <=> Ethanolamine + Phosphatidate (R02051, EC 3.1.4.4). Catalysed by phospholipase D: Aasi_0130.
CDP-diacylglycerol => 1-Phosphatidyl-D-myo-inositol. CDP-diacylglycerol + myo-Inositol <=> CMP + 1-Phosphatidyl-D-myo-inositol (R01802, EC 2.7.8.11). Catalysed by CDP-diacylglycerol--inositol 3-phosphatidyltransferase: Aasi_1236.
